Phospholipid biosynthesis in Tritonibacter mobilis F1926

Genome GCF_000376545.2 (Alphaproteobacteria); 8 of 8 orthologous groups present.

- PlsB, Glycerol-3-phosphate O-acyltransferase (COG2937; EC 2.3.1.15): K529_RS20855 (WP_046002301.1, 476 aa)
- PlsC, 1-acyl-sn-glycerol-3-phosphate acyltransferase (COG0204; EC 2.3.1.51): K529_RS07325 (WP_005615474.1, 283 aa), K529_RS20660 (WP_005643522.1, 249 aa)
- CdsA, CDP-diglyceride synthetase (COG0575; EC 2.7.7.41): K529_RS06520 (WP_005617892.1, 261 aa)
- Cls, Phosphatidylserine/phosphatidylglycerophosphate/cardiolipin synthase (COG1502; EC 2.7.8.8): K529_RS00180 (WP_005631403.1, 516 aa), K529_RS17515 (WP_005635790.1, 481 aa), K529_RS21640 (WP_040643937.1, 470 aa)
- Psd, Phosphatidylserine decarboxylase (COG0688; EC 4.1.1.65): K529_RS20225 (WP_264753298.1, 242 aa)
- PgsA, Phosphatidylglycerophosphate synthase (COG0558; EC 2.7.8.5): K529_RS02225 (WP_005633097.1, 203 aa), K529_RS20330 (WP_005612960.1, 223 aa)
- PgpA, Phosphatidylglycerophosphatase A (COG1267; EC 3.1.3.27): K529_RS06745 (WP_040641417.1, 165 aa)
- PgpB, Membrane-associated phospholipid phosphatase (COG0671; EC 3.1.3.27): K529_RS13095 (WP_005656605.1, 353 aa)
